Organism: Marchantia polymorpha
Source: MapMan bin assignment (PLAZA 5.0)

Component (1):
Mapoly0189s0001

Component (1):
Mapoly0008s0078

MapMan bin: RNA processing > RNA modification > tRNA methylation > TRM9-TRM112 tRNA uridine-methyltransferase complex
Identifier: 16.5.7.4
Parent bin: RNA processing > RNA modification > tRNA methylation
Child terms with annotated genes: RNA processing > RNA modification > tRNA methylation > TRM9-TRM112 tRNA uridine-methyltransferase complex > component TRM9 (1); RNA processing > RNA modification > tRNA methylation > TRM9-TRM112 tRNA uridine-methyltransferase complex > component TRM112 (1)
